MapMan bin: Amino acid metabolism > degradation > aromatic amino acid > aromatic amino acid decarboxylase
Species: Triticum turgidum
Database: MapMan bin assignment (PLAZA 5.0)
Identifier: 4.2.8.3
Parent bin: Amino acid metabolism > degradation > aromatic amino acid

Genes assigned to this bin (34):
TRITD7Av1G014720, TRITD7Av1G208540, TRITD7Av1G014640, TRITD7Bv1G161840, TRITD1Av1G006450, TRITD2Bv1G266450, TRITD7Av1G208580, TRITD3Av1G237000, TRITD5Bv1G081950, TRITD2Av1G276640, TRITD4Bv1G208050, TRITD7Av1G014750, TRITD5Av1G099940, TRITD7Av1G014740, TRITD2Bv1G240700, TRITD7Av1G014570, TRITD3Bv1G004960, TRITD3Bv1G270860, TRITD3Bv1G183130, TRITD7Av1G014650, TRITD3Bv1G218260, TRITD2Av1G276650, TRITD7Av1G014670, TRITD1Bv1G183110, TRITD6Bv1G003060,
TRITD2Bv1G240710, TRITD1Bv1G017570, TRITD6Av1G001790, TRITD3Av1G000020, TRITD1Av1G192940, TRITD7Av1G014610, TRITD1Av1G013690, TRITD7Av1G208560, TRITD1Bv1G017580
